Organism: Brachypodium distachyon
Source: MapMan bin assignment (PLAZA 5.0)

Genes assigned to this bin (1):
- LOC100831540 (delta-1-pyrroline-5-carboxylate dehydrogenase 12A1, mitochondrial)

MapMan bin: Amino acid metabolism > degradation > proline > delta-1-pyrroline-5-carboxylate dehydrogenase
Identifier: 4.2.3.2
Parent bin: Amino acid metabolism > degradation > proline
